Phenylalanine, tyrosine and tryptophan biosynthesis - Xanthomonas dyei
KEGG pathway xdy00400
Organism: Xanthomonas dyei (Prokaryotes > Bacteria > other Gammaproteobacteria > Xanthomonas)
Projected from a reference pathway through KEGG orthologs, so not all of it need apply to this organism.
Class: Metabolism > Amino acid metabolism

Shikimate pathway, phosphoenolpyruvate + erythrose-4P => chorismate (module M00022, complete in this genome):
1. Phosphoenolpyruvate + D-Erythrose 4-phosphate => 2-Dehydro-3-deoxy-D-arabino-heptonate 7-phosphate. Phosphoenolpyruvate + D-Erythrose 4-phosphate + H2O <=> 2-Dehydro-3-deoxy-D-arabino-heptonate 7-phosphate + Orthophosphate (R01826, EC 2.5.1.54). Catalysed by 3-deoxy-7-phosphoheptulonate synthase: NYR95_03230, NYR95_05685.
2. 2-Dehydro-3-deoxy-D-arabino-heptonate 7-phosphate => 3-Dehydroquinate. 2-Dehydro-3-deoxy-D-arabino-heptonate 7-phosphate <=> 3-Dehydroquinate + Orthophosphate (R03083, EC 4.2.3.4). Catalysed by 3-dehydroquinate synthase: aroB (NYR95_07800).
3. 3-Dehydroquinate <=> 3-Dehydroshikimate. 3-Dehydroquinate <=> 3-Dehydroshikimate + H2O (R03084, EC 4.2.1.10). Catalysed by 3-dehydroquinate dehydratase I: NYR95_22175; 3-dehydroquinate dehydratase II: aroQ (NYR95_03170).
4. 3-Dehydroshikimate <=> Shikimate. Shikimate + NADP+ <=> 3-Dehydroshikimate + NADPH + H+ (R02413, EC 1.1.1.25). Catalysed by shikimate dehydrogenase: aroE (NYR95_21235).
5. Shikimate => Shikimate 3-phosphate. ATP + Shikimate <=> ADP + Shikimate 3-phosphate (R02412, EC 2.7.1.71). Catalysed by shikimate kinase: NYR95_07805.
6. Shikimate 3-phosphate <=> 5-O-(1-Carboxyvinyl)-3-phosphoshikimate. Phosphoenolpyruvate + Shikimate 3-phosphate <=> Orthophosphate + 5-O-(1-Carboxyvinyl)-3-phosphoshikimate (R03460, EC 2.5.1.19). Catalysed by 3-phosphoshikimate 1-carboxyvinyltransferase: aroA (NYR95_09685).
7. 5-O-(1-Carboxyvinyl)-3-phosphoshikimate => Chorismate. 5-O-(1-Carboxyvinyl)-3-phosphoshikimate <=> Chorismate + Orthophosphate (R01714, EC 4.2.3.5). Catalysed by chorismate synthase: aroC (NYR95_14745).

Tryptophan biosynthesis, chorismate => tryptophan (module M00023, complete in this genome):
1. Chorismate => Anthranilate. Chorismate + Ammonia <=> Anthranilate + Pyruvate + H2O (R00985, EC 4.1.3.27). Catalysed by anthranilate synthase component I: trpE (NYR95_02890); anthranilate synthase component II: NYR95_02905. Alternatively: Chorismate + L-Glutamine <=> Anthranilate + Pyruvate + L-Glutamate (R00986, EC 4.1.3.27). Catalysed by anthranilate synthase component I: trpE; anthranilate synthase component II: NYR95_02905.
2. Anthranilate <=> N-(5-Phospho-D-ribosyl)anthranilate. N-(5-Phospho-D-ribosyl)anthranilate + Diphosphate <=> Anthranilate + 5-Phospho-alpha-D-ribose 1-diphosphate (R01073, EC 2.4.2.18). Catalysed by anthranilate phosphoribosyltransferase: trpD (NYR95_02915).
3. N-(5-Phospho-D-ribosyl)anthranilate <=> 1-(2-Carboxyphenylamino)-1-deoxy-D-ribulose 5-phosphate (R03509, EC 5.3.1.24). Catalysed by phosphoribosylanthranilate isomerase: NYR95_14715.
4. 1-(2-Carboxyphenylamino)-1-deoxy-D-ribulose 5-phosphate <=> Indoleglycerol phosphate. 1-(2-Carboxyphenylamino)-1-deoxy-D-ribulose 5-phosphate <=> Indoleglycerol phosphate + CO2 + H2O (R03508, EC 4.1.1.48). Catalysed by indole-3-glycerol phosphate synthase: trpC (NYR95_02920).
5. Indoleglycerol phosphate <=> L-Tryptophan. L-Serine + Indoleglycerol phosphate <=> L-Tryptophan + D-Glyceraldehyde 3-phosphate + H2O (R02722, EC 4.2.1.20). Catalysed by tryptophan synthase alpha chain: trpA (NYR95_14695); tryptophan synthase beta chain: trpB (NYR95_14705).

Phenylalanine biosynthesis, chorismate => phenylpyruvate => phenylalanine (module M00024, complete in this genome):
1. Chorismate <=> Prephenate (R01715, EC 5.4.99.5). Catalysed by chorismate mutase: NYR95_19105; chorismate mutase / prephenate dehydratase: pheA (NYR95_09680).
2. Prephenate => Phenylpyruvate. Prephenate <=> Phenylpyruvate + H2O + CO2 (R01373, EC 4.2.1.51, 4.2.1.91). Catalysed by cyclohexadienyl dehydratase: NYR95_03580; chorismate mutase / prephenate dehydratase: pheA.
3. Phenylpyruvate <=> L-Phenylalanine. L-Phenylalanine + 2-Oxoglutarate <=> Phenylpyruvate + L-Glutamate (R00694, EC 2.6.1.57, 2.6.1.9). Catalysed by histidinol-phosphate aminotransferase: NYR95_09570, hisC (NYR95_10630), NYR95_17995; aromatic-amino-acid transaminase: NYR95_00660.

Tyrosine biosynthesis, chorismate => HPP => tyrosine (module M00025, complete in this genome):
1. Chorismate <=> Prephenate. Reaction R01715 (NYR95_19105, pheA), as in step 1 of module M00024.
2. Prephenate <=> 3-(4-Hydroxyphenyl)pyruvate. Prephenate + NAD+ <=> 3-(4-Hydroxyphenyl)pyruvate + CO2 + NADH + H+ (R01728, EC 1.3.1.12). Catalysed by prephenate dehydrogenase: NYR95_09070.
3. 3-(4-Hydroxyphenyl)pyruvate <=> L-Tyrosine. L-Tyrosine + 2-Oxoglutarate <=> 3-(4-Hydroxyphenyl)pyruvate + L-Glutamate (R00734, EC 2.6.1.57, 2.6.1.9). Catalysed by histidinol-phosphate aminotransferase: NYR95_09570, hisC, NYR95_17995; aromatic-amino-acid transaminase: NYR95_00660.

Further reactions:
  Prephenate => L-Arogenate. Oxaloacetate + L-Arogenate <=> L-Aspartate + Prephenate (R01731, EC 2.6.1.57). Catalysed by aromatic-amino-acid transaminase: NYR95_00660.
  L-Arogenate => L-Phenylalanine. L-Arogenate <=> L-Phenylalanine + H2O + CO2 (R00691, EC 4.2.1.51, 4.2.1.91). Catalysed by cyclohexadienyl dehydratase: NYR95_03580; chorismate mutase / prephenate dehydratase: pheA.
  Chorismate => 3-Hydroxybenzoate. Chorismate <=> 3-Hydroxybenzoate + Pyruvate (R10597, EC 4.1.3.45). Catalysed by chorismate lyase / 3-hydroxybenzoate synthase: NYR95_21595.
  Indoleglycerol phosphate <=> Indole. Indoleglycerol phosphate <=> Indole + D-Glyceraldehyde 3-phosphate (R02340, EC 4.2.1.20). Catalysed by tryptophan synthase alpha chain: trpA; tryptophan synthase beta chain: trpB.
  Indole => L-Tryptophan. L-Serine + Indole <=> L-Tryptophan + H2O (R00674, EC 4.2.1.20). Catalysed by tryptophan synthase alpha chain: trpA; tryptophan synthase beta chain: trpB.
  L-Phenylalanine => L-Tyrosine. Tetrahydrobiopterin + L-Phenylalanine + Oxygen <=> Dihydrobiopterin + L-Tyrosine + H2O (R01795, EC 1.14.16.1). Catalysed by phenylalanine-4-hydroxylase: phhA (NYR95_00995).

Modules complete in this genome:
  Shikimate pathway, phosphoenolpyruvate + erythrose-4P => chorismate (M00022)
  Tryptophan biosynthesis, chorismate => tryptophan (M00023)
  Phenylalanine biosynthesis, chorismate => phenylpyruvate => phenylalanine (M00024)
  Tyrosine biosynthesis, chorismate => HPP => tyrosine (M00025)
